Long day regulated expression of florigens

Organism: Ananas comosus
Source: Plant Reactome R-ACO-8934036; GO: inflorescence development (GO:0010229)

Inferred computationally, by protein orthology, from the curated rice pathway; names of forms and residue numbers follow that pathway's proteins.

Part of: Inflorescence development

Steps (the source gives no order; links and order are inferred where one step's product is used by another):

Step 1. Expression of Ghd7 under long day photoperiod
Outputs: LOC109713767
Compartment: nucleoplasm
Activated by: Hd1:Ghd7
Negative regulators: Ehd3:Trx1
Where:
  Ehd3:Trx1 = complex of Ghost homologue of Ehd3, Aco022320.1.path1
  Hd1:Ghd7 = complex of LOC109713767, Ghost homologue of Hd1
Followed by: step 2, step 3

Step 2. Expression of RFT1 under long day photoperiod
Outputs: Aco010683.1.path1
Compartment: nucleoplasm
Activated by: Aco006705.1.path1
Negative regulators: LOC109713767
Followed by: step 5

Step 3. Phosphorylation of Ghd7
Equation: ATP + LOC109713767 -> ADP + phospho-Aco011698.1.path1 (LOC109713767)
Compartment: nucleoplasm
Catalyst: Homologues of HD16, protein serine/threonine kinase activity (EC 2.7.11.-)
Where:
  phospho-Aco011698.1.path1 (LOC109713767): with phosphorylated residue
  Homologues of HD16 = any of LOC109708862, LOC109715220

Step 4. Expression of Hd3a under long day photoperiod
Outputs: Aco010683.1.path1
Compartment: nucleoplasm
Activated by: LOC109711724
Negative regulators: Aco008550.1.path1
Followed by: step 5

Step 5. Expression of MADS15 under long day photoperiod
Outputs: LOC109712625
Compartment: nucleoplasm
Activated by: Aco010683.1.path1

Step 6. Expression of MADS14 under long day photoperiod
Outputs: LOC109712625
Compartment: nucleoplasm

Step 7. Expression of PhyB under long day photoperiod
Outputs: LOC109723947
Compartment: nucleoplasm
Activated by: Long day Photoperiod

Step 8. Expression of MADS50 under long day photoperoid
Outputs: LOC109714009
Compartment: nucleoplasm

Step 9. Expression of IDS1
Outputs: LOC109719024
Compartment: nucleoplasm
Negative regulators: Aco029085.1.path1

Step 10. Formation of WDR5 and TRX1 complex
Equation: Aco022320.1.path1 + LOC109722432 -> WDR5:Trx1
Compartment: nucleoplasm
Where:
  WDR5:Trx1 = complex of Aco022320.1.path1, LOC109722432

Genes (14): Aco006705.1.path1, Aco008550.1.path1, Aco010683.1.path1, Aco022320.1.path1, Aco029085.1.path1, LOC109708862, LOC109711724, LOC109712625, LOC109713767, LOC109714009, LOC109715220, LOC109719024, LOC109722432, LOC109723947